MapMan bin: RNA biosynthesis > transcriptional regulation > C2C2 transcription factor superfamily > GATA trancription factor families > transcription factor (D-GATA)
Species: Brassica oleracea
Database: MapMan bin assignment (PLAZA 5.0)
Identifier: 15.5.1.3.3
Parent bin: RNA biosynthesis > transcriptional regulation > C2C2 transcription factor superfamily > GATA trancription factor families

Genes assigned to this bin (5):
BolC7t43624H BolC1t01089H BolC2t10882H BolC8t48503H BolC9t55810H
